Organism: Streptomyces smaragdinus. Proteins placed by automatic annotation (unreviewed entries).

Sub-pathway: heme O from protoheme
Step 1 of 1: heme o synthase (EC 2.5.1.141). Genes: ctaB (SRB5_25170, A0A7K0CI36)
  heme b + (2E,6E)-farnesyl diphosphate + H2O = Fe(II)-heme o + diphosphate [RHEA:28070]

Pathway: heme O biosynthesis (porphyrin-containing compound metabolism) in Streptomyces smaragdinus.
